Organism: Candidatus Endoriftia persephone, genome GCF_023733635.1 (Gammaproteobacteria); 8 of 12 orthologous groups of one pathway present.

- AtpA, FoF1-type ATP synthase, alpha subunit (COG0056; EC 7.1.2.2): L0Y14_RS16270 (WP_006474998.1, 513 aa)
  ATP + H2O + 4 H(+)(in) = ADP + phosphate + 5 H(+)(out)
- AtpD, FoF1-type ATP synthase, beta subunit (COG0055; EC 7.1.2.2): L0Y14_RS16260 (WP_005958850.1, 458 aa)
  ATP + H2O + 4 H(+)(in) = ADP + phosphate + 5 H(+)(out)
- AtpG, FoF1-type ATP synthase, gamma subunit (COG0224; EC 7.1.2.2): L0Y14_RS16265 (WP_005958849.1, 286 aa)
  ATP + H2O + 4 H(+)(in) = ADP + phosphate + 5 H(+)(out)
- AtpH, FoF1-type ATP synthase, delta subunit (COG0712; EC 7.1.2.2): L0Y14_RS16275 (WP_005958845.1, 179 aa)
  ATP + H2O + 4 H(+)(in) = ADP + phosphate + 5 H(+)(out)
- AtpC, FoF1-type ATP synthase, epsilon subunit (COG0355; EC 7.1.2.2): L0Y14_RS16255 (WP_005958852.1, 140 aa)
  ATP + H2O + 4 H(+)(in) = ADP + phosphate + 5 H(+)(out)
- AtpB, FoF1-type ATP synthase, membrane subunit a (COG0356; EC 7.1.2.2): L0Y14_RS16290 (WP_005958837.1, 286 aa)
  ATP + H2O + 4 H(+)(in) = ADP + phosphate + 5 H(+)(out)
- AtpF, FoF1-type ATP synthase, membrane subunit b or b' (COG0711; EC 7.1.2.2): L0Y14_RS16280 (WP_005958842.1, 156 aa)
  ATP + H2O + 4 H(+)(in) = ADP + phosphate + 5 H(+)(out)
- AtpE, FoF1-type ATP synthase, membrane subunit c/Archaeal/vacuolar-type H+-ATPase, subunit K (COG0636; EC 7.1.2.2): L0Y14_RS08460 (WP_005959923.1, 145 aa), L0Y14_RS16285 (WP_005958839.1, 77 aa)
  ATP + H2O + 4 H(+)(in) = ADP + phosphate + 5 H(+)(out)
Not found in this genome: AtpI (COG3312), AtpZ (COG5336), Atp1 (COG5756), AtpR (COG5757)

Pathway or system: FoF1-type ATP synthase.
